UMP biosynthesis via de novo pathway in Staphylococcus argenteus

Class: Pyrimidine metabolism. Proteins placed by automatic annotation (unreviewed entries).

Sub-pathway: (S)-dihydroorotate from bicarbonate
Step 1 of 3: carbamoyl-phosphate synthase (glutamine-hydrolyzing) (EC 6.3.5.5); glutaminase (EC 3.5.1.2). Genes: pyrAA (BN1326_60317, A0A7U7JU58)
  hydrogencarbonate + L-glutamine + 2 ATP + H2O = carbamoyl phosphate + L-glutamate + 2 ADP + phosphate + 2 H(+) [RHEA:18633]
  L-glutamine + H2O = L-glutamate + NH4(+) [RHEA:15889]
Step 1 of 3: carbamoyl-phosphate synthase (glutamine-hydrolyzing) (EC 6.3.5.5); carbamoyl-phosphate synthase (ammonia) (EC 6.3.4.16). Genes: pyrAB (BN1326_60318, A0A7U7JU33)
  hydrogencarbonate + L-glutamine + 2 ATP + H2O = carbamoyl phosphate + L-glutamate + 2 ADP + phosphate + 2 H(+) [RHEA:18633]
  hydrogencarbonate + NH4(+) + 2 ATP = carbamoyl phosphate + 2 ADP + phosphate + 2 H(+) [RHEA:18029]
Step 2 of 3: aspartate carbamoyltransferase (EC 2.1.3.2). Genes: pyrB (BN1326_60315, A0A7U7JUB0)
  carbamoyl phosphate + L-aspartate = N-carbamoyl-L-aspartate + phosphate + H(+) [RHEA:20013]
Step 3 of 3: dihydroorotase (EC 3.5.2.3). Genes: pyrC (BN1326_60316, A0A7U7JU74)
  (S)-dihydroorotate + H2O = N-carbamoyl-L-aspartate + H(+) [RHEA:24296]

Sub-pathway: orotate from (S)-dihydroorotate (quinone route)
Step 1 of 1: dihydroorotate dehydrogenase (quinone) (EC 1.3.5.2); dihydroorotate dehydrogenase (NAD(+)) (EC 1.3.1.14). Genes: pyrD (BN1326_150095, A0A7U7JRI6)
  (S)-dihydroorotate + a quinone = orotate + a quinol [RHEA:30187]
  (S)-dihydroorotate + NAD(+) = orotate + NADH + H(+) [RHEA:13513]

Sub-pathway: UMP from orotate
Step 1 of 2: orotate phosphoribosyltransferase (EC 2.4.2.10). Genes: pyrE (BN1326_60320, A0A7U7PY78)
  orotidine 5'-phosphate + diphosphate = orotate + 5-phospho-alpha-D-ribose 1-diphosphate [RHEA:10380]
Step 2 of 2: orotidine-5'-phosphate decarboxylase (EC 4.1.1.23). Genes: pyrF (BN1326_60319, A0A7U7PY09)
  orotidine 5'-phosphate + H(+) = UMP + CO2 [RHEA:11596]
